Bacterial secretion system - Clostridium cf. saccharolyticum K10
KEGG pathway cso03070
Organism: Clostridium cf. saccharolyticum K10 (Prokaryotes > Bacteria > Clostridia > Lacrimispora)
Derived from the reference map by orthology, which does not show that the pathway is active here.
Class: Environmental Information Processing > Membrane transport

[Genes]
- CLS_14030: protein translocase subunit secF/protein translocase subunit secD [K12257]
- CLS_36280: protein translocase subunit secE/sec61 gamma [K03073]
- CLS_28670: protein translocase, SecG subunit [K03075]
- CLS_35040: protein translocase subunit secY/sec61 alpha [K03076]
- CLS_14050: protein translocase subunit yajC [K03210]
- CLS_37230: protein translocase subunit secA [K03070; EC 7.4.2.8]
- CLS_24600: signal recognition particle-docking protein FtsY [K03110]
- CLS_25250: signal recognition particle protein [K03106; EC 3.6.5.4]
